Pathway: Pantothenate and CoA biosynthesis - Bradyrhizobium roseum
KEGG pathway bros00770
Organism: Bradyrhizobium roseum (Prokaryotes > Bacteria > Alphaproteobacteria > Bradyrhizobium)
Projected from a reference pathway through KEGG orthologs, so not all of it need apply to this organism.
Class: Metabolism > Metabolism of cofactors and vitamins

[Pantothenate biosynthesis, valine/L-aspartate => pantothenate (module M00119, complete in this genome)]
1. L-Valine <=> 3-Methyl-2-oxobutanoic acid. L-Valine + 2-Oxoglutarate <=> 3-Methyl-2-oxobutanoic acid + L-Glutamate (R01214, EC 2.6.1.42). Catalysed by branched-chain amino acid aminotransferase: QUH67_29900.
2. 3-Methyl-2-oxobutanoic acid => 2-Dehydropantoate. 5,10-Methylenetetrahydrofolate + 3-Methyl-2-oxobutanoic acid + H2O <=> Tetrahydrofolate + 2-Dehydropantoate (R01226, EC 2.1.2.11). Catalysed by 3-methyl-2-oxobutanoate hydroxymethyltransferase: panB (QUH67_20320).
3. 2-Dehydropantoate <=> (R)-Pantoate. (R)-Pantoate + NADP+ <=> 2-Dehydropantoate + NADPH + H+ (R02472, EC 1.1.1.169). Catalysed by 2-dehydropantoate 2-reductase: panE (QUH67_00920), QUH67_12710, QUH67_19545, QUH67_22040, QUH67_33095, QUH67_33205.
4. New starting compound: L-Aspartate => beta-Alanine. L-Aspartate <=> beta-Alanine + CO2 (R00489, EC 4.1.1.11). Catalysed by aspartate 1-decarboxylase: QUH67_22680.
5. (R)-Pantoate + beta-Alanine => Pantothenate. ATP + (R)-Pantoate + beta-Alanine <=> AMP + Diphosphate + Pantothenate (R02473, EC 6.3.2.1). Catalysed by pantoate--beta-alanine ligase: panC (QUH67_14920).

[Coenzyme A biosynthesis, pantothenate => CoA (module M00120, complete in this genome)]
1. Pantothenate => D-4'-Phosphopantothenate. ATP + Pantothenate <=> ADP + D-4'-Phosphopantothenate (R03018, EC 2.7.1.33). Catalysed by type I pantothenate kinase: coaA (QUH67_01240).
2. D-4'-Phosphopantothenate => (R)-4'-Phosphopantothenoyl-L-cysteine. CTP + D-4'-Phosphopantothenate + L-Cysteine <=> CMP + Diphosphate + (R)-4'-Phosphopantothenoyl-L-cysteine (R04231, EC 6.3.2.5). Catalysed by phosphopantothenoylcysteine decarboxylase / phosphopantothenate---cysteine ligase: coaBC (QUH67_00395).
3. (R)-4'-Phosphopantothenoyl-L-cysteine => Pantetheine 4'-phosphate. (R)-4'-Phosphopantothenoyl-L-cysteine <=> Pantetheine 4'-phosphate + CO2 (R03269, EC 4.1.1.36). Catalysed by phosphopantothenoylcysteine decarboxylase / phosphopantothenate---cysteine ligase: coaBC.
4. Pantetheine 4'-phosphate <=> Dephospho-CoA. ATP + Pantetheine 4'-phosphate <=> Diphosphate + Dephospho-CoA (R03035, EC 2.7.7.3). Catalysed by pantetheine-phosphate adenylyltransferase: coaD (QUH67_17360).
5. Dephospho-CoA => CoA. ATP + Dephospho-CoA <=> ADP + CoA (R00130, EC 2.7.1.24). Catalysed by dephospho-CoA kinase: coaE (QUH67_01155).

[Further reactions]
* 3-Aminopropanal => beta-Alanine. 3-Aminopropanal + NAD+ + H2O <=> beta-Alanine + NADH + H+ (R00904, EC 1.2.1.3). Catalysed by aldehyde dehydrogenase (NAD+): QUH67_06705, QUH67_26565.
* Pantetheine 4'-phosphate <=> Dephospho-CoA. Dephospho-CoA + H2O <=> Pantetheine 4'-phosphate + AMP (R03036, EC 3.6.1.9). Catalysed by nucleoside triphosphate diphosphatase: mazG (QUH67_18180).
* CoA + Apo-[acyl-carrier protein] => Acyl-carrier protein + Adenosine 3',5'-bisphosphate. CoA + Apo-[acyl-carrier protein] <=> Adenosine 3',5'-bisphosphate + Acyl-carrier protein (R01625, EC 2.7.8.7, 2.7.8.-). Catalysed by holo-[acyl-carrier protein] synthase: acpS (QUH67_15395); 4'-phosphopantetheinyl transferase: QUH67_22730.
* Pyruvate => (S)-2-Acetolactate. (S)-2-Acetolactate + CO2 <=> 2 Pyruvate (R00226, EC 2.2.1.6). Catalysed by acetolactate synthase I/II/III large subunit: QUH67_07115, QUH67_11790, QUH67_18235, QUH67_23135, QUH67_27845, QUH67_30685, QUH67_31445; acetolactate synthase I/III small subunit: ilvN (QUH67_27835).
* (S)-2-Acetolactate => (R)-2,3-Dihydroxy-3-methylbutanoate. (R)-2,3-Dihydroxy-3-methylbutanoate + NADP+ <=> (S)-2-Acetolactate + NADPH + H+ (R04439, EC 1.1.1.86). Catalysed by ketol-acid reductoisomerase: ilvC (QUH67_27820).
* (R)-2,3-Dihydroxy-3-methylbutanoate => 3-Methyl-2-oxobutanoic acid. (R)-2,3-Dihydroxy-3-methylbutanoate <=> 3-Methyl-2-oxobutanoic acid + H2O (R04441, EC 4.2.1.9). Catalysed by dihydroxy-acid dehydratase: ilvD (QUH67_17020), QUH67_20405, ilvD (QUH67_32830).
* 5,6-Dihydrouracil => 3-Ureidopropionate. 5,6-Dihydrouracil + H2O <=> 3-Ureidopropionate (R02269, EC 3.5.2.2). Catalysed by dihydropyrimidinase: hydA (QUH67_13375), hydA (QUH67_22330).
* 3-Ureidopropionate => beta-Alanine. 3-Ureidopropionate + H2O <=> beta-Alanine + CO2 + Ammonia (R00905, EC 3.5.1.6). Catalysed by beta-ureidopropionase / N-carbamoyl-L-amino-acid hydrolase: QUH67_18770, QUH67_26205.
* Pantetheine => Pantetheine 4'-phosphate. ATP + Pantetheine <=> ADP + Pantetheine 4'-phosphate (R02971, EC 2.7.1.33). Catalysed by type I pantothenate kinase: coaA.
* N-((R)-Pantothenoyl)-L-cysteine => (R)-4'-Phosphopantothenoyl-L-cysteine. ATP + N-((R)-Pantothenoyl)-L-cysteine <=> ADP + (R)-4'-Phosphopantothenoyl-L-cysteine (R04391, EC 2.7.1.33). Catalysed by type I pantothenate kinase: coaA.

[Compounds on the reference map, across all species]
CoA; Pyruvate; L-Aspartate; Adenosine 3',5'-bisphosphate; L-Cysteine; beta-Alanine; Uracil; 3-Methyl-2-oxobutanoic acid; L-Valine; Acyl-carrier protein; 5,6-Dihydrouracil; (R)-Pantoate; Spermine; Pantetheine; Pantothenate; Dephospho-CoA; 2-Dehydropantoate; (R)-4-Dehydropantoate; (R)-3,3-Dimethylmalate; Pantetheine 4'-phosphate; 3-Ureidopropionate; D-4'-Phosphopantothenate; Apo-[acyl-carrier protein]; N-((R)-Pantothenoyl)-L-cysteine; (R)-2,3-Dihydroxy-3-methylbutanoate; (R)-4'-Phosphopantothenoyl-L-cysteine; 3-Aminopropanal; Pantothenol; (S)-2-Acetolactate; (R)-4-Phosphopantoate

[Modules complete in this genome]
* Valine/isoleucine biosynthesis, pyruvate => valine / 2-oxobutanoate => isoleucine (M00019)
* Pantothenate biosynthesis, valine/L-aspartate => pantothenate (M00119)
* Coenzyme A biosynthesis, pantothenate => CoA (M00120)

[Related pathways]
* Glycolysis / Gluconeogenesis; Pyrimidine metabolism; Alanine, aspartate and glutamate metabolism; Cysteine and methionine metabolism; Arginine and proline metabolism; beta-Alanine metabolism; Propanoate metabolism
